Pathway: Glycerolipid metabolism - Cellulomonas flavigena
KEGG pathway cfl00561
Organism: Cellulomonas flavigena (Prokaryotes > Bacteria > Actinomycetota > Cellulomonas)
The steps and any description are KEGG's general ones. This genome's genes are matched to them by orthology.
Class: Metabolism > Lipid metabolism

[Reactions]
  1-Acyl-sn-glycerol 3-phosphate => Phosphatidate. Phosphatidate + CoA <=> 1-Acyl-sn-glycerol 3-phosphate + Acyl-CoA (R02241, EC 2.3.1.51). Catalysed by 1-acyl-sn-glycerol-3-phosphate acyltransferase: Cfla_1925, Cfla_2067, Cfla_3145.
  sn-Glycerol 3-phosphate => Glycerol. sn-Glycerol 3-phosphate + H2O <=> Glycerol + Orthophosphate (R00841, EC 3.1.3.21). Catalysed by glycerol-1-phosphatase: Cfla_1655.
  Glycerol => sn-Glycerol 3-phosphate. ATP + Glycerol <=> ADP + sn-Glycerol 3-phosphate (R00847, EC 2.7.1.30). Catalysed by glycerol kinase: Cfla_0558.
  1,2-Diacyl-sn-glycerol => Phosphatidate. ATP + 1,2-Diacyl-sn-glycerol <=> ADP + Phosphatidate (R02240, EC 2.7.1.107). Catalysed by diacylglycerol kinase (ATP): Cfla_1871.
  Digalactosyl-diacylglycerol => 1,2-Diacyl-3-beta-D-galactosyl-sn-glycerol. Digalactosyl-diacylglycerol + H2O <=> 1,2-Diacyl-3-beta-D-galactosyl-sn-glycerol + D-Galactose (R04470, EC 3.2.1.22). Catalysed by alpha-galactosidase: Cfla_0456, Cfla_1094, Cfla_2742.
  Glycerone => Glycerone phosphate. Phosphoenolpyruvate + Glycerone <=> Pyruvate + Glycerone phosphate (R01012, EC 2.7.1.121). Catalysed by phosphoenolpyruvate---glycerone phosphotransferase subunit DhaK: Cfla_1457; phosphoenolpyruvate---glycerone phosphotransferase subunit DhaL: Cfla_1458; phosphoenolpyruvate---glycerone phosphotransferase subunit DhaM: Cfla_1459.
  D-Glycerate => 2-Phospho-D-glycerate. D-Glycerate + ATP <=> 2-Phospho-D-glycerate + ADP (R08572, EC 2.7.1.165). Catalysed by glycerate 2-kinase: Cfla_2085.
